A KEGG organism pathway
Organism: Hydrogenovibrio crunogenus (Prokaryotes > Bacteria > other Gammaproteobacteria > Hydrogenovibrio)
The steps and any description are KEGG's general ones. This genome's genes are matched to them by orthology.
Only part of this genome's gene assignments is listed here.

## Reactions
* Links 4-Nitrobenzoate and 4-Hydroxylaminobenzoate. 4-Nitrobenzoate + 2 NADPH + 2 H+ <=> 4-Hydroxylaminobenzoate + 2 NADP+ + H2O (R13557, EC 1.7.1.-). Catalysed by 4-nitrobenzoate reductase: Tcr_0408.

This pathway is Aminobenzoate degradation - Hydrogenovibrio crunogenus.
KEGG pathway tcx00627
Class: Metabolism > Xenobiotics biodegradation and metabolism
